Organism: Arsukibacterium tuosuense. Proteins placed by automatic annotation (unreviewed entries).

Sub-pathway: 3-deoxy-D-manno-octulosonate from D-ribulose 5-phosphate
Step 2 of 3: 3-deoxy-8-phosphooctulonate synthase (EC 2.5.1.55). Genes: kdsA (SAMN06297280_2430, A0A285J2U3)
  D-arabinose 5-phosphate + phosphoenolpyruvate + H2O = 3-deoxy-alpha-D-manno-2-octulosonate-8-phosphate + phosphate [RHEA:14053]

Pathway: 3-deoxy-D-manno-octulosonate biosynthesis (carbohydrate biosynthesis) in Arsukibacterium tuosuense.
